# Fatty acid biosynthesis - Metapseudomonas otitidis
KEGG pathway poj00061
Organism: Metapseudomonas otitidis (Prokaryotes > Bacteria > other Gammaproteobacteria > Metapseudomonas)
Derived from the reference map by orthology, which does not show that the pathway is active here.
Class: Metabolism > Lipid metabolism

Fatty acid biosynthesis, elongation (module M00083, complete in this genome)
1. Acetyl-[acyl-carrier protein] + Malonyl-[acyl-carrier protein] => Acetoacetyl-[acp]. Acetyl-[acyl-carrier protein] + Malonyl-[acyl-carrier protein] <=> Acetoacetyl-[acp] + CO2 + Acyl-carrier protein (R04355, EC 2.3.1.179, 2.3.1.41). Catalysed by 3-oxoacyl-[acyl-carrier-protein] synthase I: fabB (PtoMrB4_21950), PtoMrB4_30450, PtoMrB4_51910; 3-oxoacyl-[acyl-carrier-protein] synthase II: fabF (PtoMrB4_40450), PtoMrB4_51940.
2. Acetoacetyl-[acp] <=> (3R)-3-Hydroxybutanoyl-[acyl-carrier protein]. (3R)-3-Hydroxybutanoyl-[acyl-carrier protein] + NADP+ <=> Acetoacetyl-[acp] + NADPH + H+ (R04533, EC 1.1.1.100). Catalysed by 3-oxoacyl-[acyl-carrier protein] reductase: PtoMrB4_07280, speA_2 (PtoMrB4_12690), PtoMrB4_29760, PtoMrB4_39560, fabG_1 (PtoMrB4_40470), fabG_2 (PtoMrB4_51930).
3. (3R)-3-Hydroxybutanoyl-[acyl-carrier protein] <=> But-2-enoyl-[acyl-carrier protein]. (3R)-3-Hydroxybutanoyl-[acyl-carrier protein] <=> But-2-enoyl-[acyl-carrier protein] + H2O (R04428, EC 4.2.1.59). Catalysed by 3-hydroxyacyl-[acyl-carrier protein] dehydratase / trans-2-decenoyl-[acyl-carrier protein] isomerase: fabA (PtoMrB4_21960); 3-hydroxyacyl-[acyl-carrier-protein] dehydratase: fabZ (PtoMrB4_43520).
4. But-2-enoyl-[acyl-carrier protein] <=> Butyryl-[acp]. Butyryl-[acp] + NAD+ <=> But-2-enoyl-[acyl-carrier protein] + NADH + H+ (R04429, EC 1.3.1.9). Catalysed by enoyl-[acyl-carrier protein] reductase I: fabI (PtoMrB4_36950); enoyl-[acyl-carrier protein] reductase / trans-2-enoyl-CoA reductase (NAD+): fabV (PtoMrB4_10190). Alternatively: Butyryl-[acp] + NADP+ <=> But-2-enoyl-[acyl-carrier protein] + NADPH + H+ (R04430, EC 1.3.1.10). Catalysed by enoyl-[acyl-carrier protein] reductase I: fabI.
5. Butyryl-[acp] + Malonyl-[acyl-carrier protein] => 3-Oxohexanoyl-[acp]. Butyryl-[acp] + Malonyl-[acyl-carrier protein] <=> 3-Oxohexanoyl-[acp] + CO2 + Acyl-carrier protein (R04952, EC 2.3.1.179, 2.3.1.41). Catalysed by 3-oxoacyl-[acyl-carrier-protein] synthase I: fabB, PtoMrB4_30450, PtoMrB4_51910; 3-oxoacyl-[acyl-carrier-protein] synthase II: fabF, PtoMrB4_51940.
6. 3-Oxohexanoyl-[acp] <=> (3R)-3-Hydroxyhexanoyl-[acyl-carrier protein]. (3R)-3-Hydroxyhexanoyl-[acyl-carrier protein] + NADP+ <=> 3-Oxohexanoyl-[acp] + NADPH + H+ (R04953, EC 1.1.1.100). Catalysed by 3-oxoacyl-[acyl-carrier protein] reductase: PtoMrB4_07280, speA_2, PtoMrB4_29760, PtoMrB4_39560, fabG_1, fabG_2.
7. (3R)-3-Hydroxyhexanoyl-[acyl-carrier protein] <=> trans-Hex-2-enoyl-[acp]. (3R)-3-Hydroxyhexanoyl-[acyl-carrier protein] <=> trans-Hex-2-enoyl-[acp] + H2O (R04954, EC 4.2.1.59). Catalysed by 3-hydroxyacyl-[acyl-carrier protein] dehydratase / trans-2-decenoyl-[acyl-carrier protein] isomerase: fabA; 3-hydroxyacyl-[acyl-carrier-protein] dehydratase: fabZ.
8. trans-Hex-2-enoyl-[acp] <=> Hexanoyl-[acp]. Hexanoyl-[acp] + NAD+ <=> trans-Hex-2-enoyl-[acp] + NADH + H+ (R04955, EC 1.3.1.9). Catalysed by enoyl-[acyl-carrier protein] reductase I: fabI; enoyl-[acyl-carrier protein] reductase / trans-2-enoyl-CoA reductase (NAD+): fabV. Alternatively: Hexanoyl-[acp] + NADP+ <=> trans-Hex-2-enoyl-[acp] + NADPH + H+ (R04956, EC 1.3.1.10). Catalysed by enoyl-[acyl-carrier protein] reductase I: fabI.
9. Hexanoyl-[acp] + Malonyl-[acyl-carrier protein] => 3-Oxooctanoyl-[acp]. Hexanoyl-[acp] + Malonyl-[acyl-carrier protein] <=> 3-Oxooctanoyl-[acp] + CO2 + Acyl-carrier protein (R04957, EC 2.3.1.179, 2.3.1.41). Catalysed by 3-oxoacyl-[acyl-carrier-protein] synthase I: fabB, PtoMrB4_30450, PtoMrB4_51910; 3-oxoacyl-[acyl-carrier-protein] synthase II: fabF, PtoMrB4_51940.
10. 3-Oxooctanoyl-[acp] <=> (3R)-3-Hydroxyoctanoyl-[acyl-carrier protein]. (3R)-3-Hydroxyoctanoyl-[acyl-carrier protein] + NADP+ <=> 3-Oxooctanoyl-[acp] + NADPH + H+ (R04536, EC 1.1.1.100). Catalysed by 3-oxoacyl-[acyl-carrier protein] reductase: PtoMrB4_07280, speA_2, PtoMrB4_29760, PtoMrB4_39560, fabG_1, fabG_2.
11. (3R)-3-Hydroxyoctanoyl-[acyl-carrier protein] <=> trans-Oct-2-enoyl-[acp]. (3R)-3-Hydroxyoctanoyl-[acyl-carrier protein] <=> trans-Oct-2-enoyl-[acp] + H2O (R04537, EC 4.2.1.59). Catalysed by 3-hydroxyacyl-[acyl-carrier protein] dehydratase / trans-2-decenoyl-[acyl-carrier protein] isomerase: fabA; 3-hydroxyacyl-[acyl-carrier-protein] dehydratase: fabZ.
12. trans-Oct-2-enoyl-[acp] <=> Octanoyl-[acp]. Octanoyl-[acp] + NAD+ <=> trans-Oct-2-enoyl-[acp] + NADH + H+ (R04958, EC 1.3.1.9). Catalysed by enoyl-[acyl-carrier protein] reductase I: fabI; enoyl-[acyl-carrier protein] reductase / trans-2-enoyl-CoA reductase (NAD+): fabV. Alternatively: Octanoyl-[acp] + NADP+ <=> trans-Oct-2-enoyl-[acp] + NADPH + H+ (R04959, EC 1.3.1.10). Catalysed by enoyl-[acyl-carrier protein] reductase I: fabI.
13. Octanoyl-[acp] + Malonyl-[acyl-carrier protein] => 3-Oxodecanoyl-[acp]. Octanoyl-[acp] + Malonyl-[acyl-carrier protein] <=> 3-Oxodecanoyl-[acp] + CO2 + Acyl-carrier protein (R04960, EC 2.3.1.179, 2.3.1.41). Catalysed by 3-oxoacyl-[acyl-carrier-protein] synthase I: fabB, PtoMrB4_30450, PtoMrB4_51910; 3-oxoacyl-[acyl-carrier-protein] synthase II: fabF, PtoMrB4_51940.
14. 3-Oxodecanoyl-[acp] <=> (3R)-3-Hydroxydecanoyl-[acyl-carrier protein]. (3R)-3-Hydroxydecanoyl-[acyl-carrier protein] + NADP+ <=> 3-Oxodecanoyl-[acp] + NADPH (R04534, EC 1.1.1.100). Catalysed by 3-oxoacyl-[acyl-carrier protein] reductase: PtoMrB4_07280, speA_2, PtoMrB4_29760, PtoMrB4_39560, fabG_1, fabG_2.
15. (3R)-3-Hydroxydecanoyl-[acyl-carrier protein] <=> trans-Dec-2-enoyl-[acp]. (3R)-3-Hydroxydecanoyl-[acyl-carrier protein] <=> trans-Dec-2-enoyl-[acp] + H2O (R04535, EC 4.2.1.59). Catalysed by 3-hydroxyacyl-[acyl-carrier protein] dehydratase / trans-2-decenoyl-[acyl-carrier protein] isomerase: fabA; 3-hydroxyacyl-[acyl-carrier-protein] dehydratase: fabZ.
16. trans-Dec-2-enoyl-[acp] <=> Decanoyl-[acp]. Decanoyl-[acp] + NAD+ <=> trans-Dec-2-enoyl-[acp] + NADH + H+ (R04961, EC 1.3.1.9). Catalysed by enoyl-[acyl-carrier protein] reductase I: fabI; enoyl-[acyl-carrier protein] reductase / trans-2-enoyl-CoA reductase (NAD+): fabV. Alternatively: Decanoyl-[acp] + NADP+ <=> trans-Dec-2-enoyl-[acp] + NADPH + H+ (R04962, EC 1.3.1.10). Catalysed by enoyl-[acyl-carrier protein] reductase I: fabI.
17. Decanoyl-[acp] + Malonyl-[acyl-carrier protein] => 3-Oxododecanoyl-[acp]. Decanoyl-[acp] + Malonyl-[acyl-carrier protein] <=> 3-Oxododecanoyl-[acp] + CO2 + Acyl-carrier protein (R04963, EC 2.3.1.179, 2.3.1.41). Catalysed by 3-oxoacyl-[acyl-carrier-protein] synthase I: fabB, PtoMrB4_30450, PtoMrB4_51910; 3-oxoacyl-[acyl-carrier-protein] synthase II: fabF, PtoMrB4_51940.
18. 3-Oxododecanoyl-[acp] <=> (3R)-3-Hydroxydodecanoyl-[acyl-carrier protein]. (3R)-3-Hydroxydodecanoyl-[acyl-carrier protein] + NADP+ <=> 3-Oxododecanoyl-[acp] + NADPH + H+ (R04964, EC 1.1.1.100). Catalysed by 3-oxoacyl-[acyl-carrier protein] reductase: PtoMrB4_07280, speA_2, PtoMrB4_29760, PtoMrB4_39560, fabG_1, fabG_2.
19. (3R)-3-Hydroxydodecanoyl-[acyl-carrier protein] <=> trans-Dodec-2-enoyl-[acp]. (3R)-3-Hydroxydodecanoyl-[acyl-carrier protein] <=> trans-Dodec-2-enoyl-[acp] + H2O (R04965, EC 4.2.1.59). Catalysed by 3-hydroxyacyl-[acyl-carrier protein] dehydratase / trans-2-decenoyl-[acyl-carrier protein] isomerase: fabA; 3-hydroxyacyl-[acyl-carrier-protein] dehydratase: fabZ.
20. trans-Dodec-2-enoyl-[acp] <=> Dodecanoyl-[acyl-carrier protein]. Dodecanoyl-[acyl-carrier protein] + NAD+ <=> trans-Dodec-2-enoyl-[acp] + NADH + H+ (R04724, EC 1.3.1.9). Catalysed by enoyl-[acyl-carrier protein] reductase I: fabI; enoyl-[acyl-carrier protein] reductase / trans-2-enoyl-CoA reductase (NAD+): fabV. Alternatively: Dodecanoyl-[acyl-carrier protein] + NADP+ <=> trans-Dodec-2-enoyl-[acp] + NADPH + H+ (R04725, EC 1.3.1.10). Catalysed by enoyl-[acyl-carrier protein] reductase I: fabI.
21. Dodecanoyl-[acyl-carrier protein] + Malonyl-[acyl-carrier protein] => 3-Oxotetradecanoyl-[acp]. Dodecanoyl-[acyl-carrier protein] + Malonyl-[acyl-carrier protein] <=> 3-Oxotetradecanoyl-[acp] + CO2 + Acyl-carrier protein (R04726, EC 2.3.1.179, 2.3.1.41). Catalysed by 3-oxoacyl-[acyl-carrier-protein] synthase I: fabB, PtoMrB4_30450, PtoMrB4_51910; 3-oxoacyl-[acyl-carrier-protein] synthase II: fabF, PtoMrB4_51940.
22. 3-Oxotetradecanoyl-[acp] <=> (3R)-3-Hydroxytetradecanoyl-[acyl-carrier protein]. (3R)-3-Hydroxytetradecanoyl-[acyl-carrier protein] + NADP+ <=> 3-Oxotetradecanoyl-[acp] + NADPH + H+ (R04566, EC 1.1.1.100). Catalysed by 3-oxoacyl-[acyl-carrier protein] reductase: PtoMrB4_07280, speA_2, PtoMrB4_29760, PtoMrB4_39560, fabG_1, fabG_2.
23. (3R)-3-Hydroxytetradecanoyl-[acyl-carrier protein] <=> trans-Tetradec-2-enoyl-[acp]. (3R)-3-Hydroxytetradecanoyl-[acyl-carrier protein] <=> trans-Tetradec-2-enoyl-[acp] + H2O (R04568, EC 4.2.1.59). Catalysed by 3-hydroxyacyl-[acyl-carrier protein] dehydratase / trans-2-decenoyl-[acyl-carrier protein] isomerase: fabA; 3-hydroxyacyl-[acyl-carrier-protein] dehydratase: fabZ.
24. trans-Tetradec-2-enoyl-[acp] <=> Tetradecanoyl-[acp]. Tetradecanoyl-[acp] + NAD+ <=> trans-Tetradec-2-enoyl-[acp] + NADH + H+ (R04966, EC 1.3.1.9). Catalysed by enoyl-[acyl-carrier protein] reductase I: fabI; enoyl-[acyl-carrier protein] reductase / trans-2-enoyl-CoA reductase (NAD+): fabV. Alternatively: Tetradecanoyl-[acp] + NADP+ <=> trans-Tetradec-2-enoyl-[acp] + NADPH + H+ (R04967, EC 1.3.1.10). Catalysed by enoyl-[acyl-carrier protein] reductase I: fabI.
25. Tetradecanoyl-[acp] + Malonyl-[acyl-carrier protein] => 3-Oxohexadecanoyl-[acp]. Tetradecanoyl-[acp] + Malonyl-[acyl-carrier protein] <=> 3-Oxohexadecanoyl-[acp] + CO2 + Acyl-carrier protein (R04968, EC 2.3.1.179, 2.3.1.41). Catalysed by 3-oxoacyl-[acyl-carrier-protein] synthase I: fabB, PtoMrB4_30450, PtoMrB4_51910; 3-oxoacyl-[acyl-carrier-protein] synthase II: fabF, PtoMrB4_51940.
26. 3-Oxohexadecanoyl-[acp] <=> (3R)-3-Hydroxypalmitoyl-[acyl-carrier protein]. (3R)-3-Hydroxypalmitoyl-[acyl-carrier protein] + NADP+ <=> 3-Oxohexadecanoyl-[acp] + NADPH + H+ (R04543, EC 1.1.1.100). Catalysed by 3-oxoacyl-[acyl-carrier protein] reductase: PtoMrB4_07280, speA_2, PtoMrB4_29760, PtoMrB4_39560, fabG_1, fabG_2.
27. (3R)-3-Hydroxypalmitoyl-[acyl-carrier protein] <=> trans-Hexadec-2-enoyl-[acp]. (3R)-3-Hydroxypalmitoyl-[acyl-carrier protein] <=> trans-Hexadec-2-enoyl-[acp] + H2O (R04544, EC 4.2.1.59). Catalysed by 3-hydroxyacyl-[acyl-carrier protein] dehydratase / trans-2-decenoyl-[acyl-carrier protein] isomerase: fabA; 3-hydroxyacyl-[acyl-carrier-protein] dehydratase: fabZ.
28. trans-Hexadec-2-enoyl-[acp] <=> Hexadecanoyl-[acp]. Hexadecanoyl-[acp] + NAD+ <=> trans-Hexadec-2-enoyl-[acp] + NADH + H+ (R04969, EC 1.3.1.9). Catalysed by enoyl-[acyl-carrier protein] reductase I: fabI; enoyl-[acyl-carrier protein] reductase / trans-2-enoyl-CoA reductase (NAD+): fabV. Alternatively: Hexadecanoyl-[acp] + NADP+ <=> trans-Hexadec-2-enoyl-[acp] + NADPH + H+ (R04970, EC 1.3.1.10). Catalysed by enoyl-[acyl-carrier protein] reductase I: fabI.

Fatty acid biosynthesis, initiation (module M00082, complete in this genome)
1. Acetyl-CoA <=> Malonyl-CoA. ATP + Acetyl-CoA + HCO3- <=> ADP + Orthophosphate + Malonyl-CoA (R00742, EC 6.4.1.2). Catalysed by acetyl-CoA carboxylase, biotin carboxylase subunit: PtoMrB4_05230, accC (PtoMrB4_07530); acetyl-CoA carboxylase carboxyl transferase subunit alpha: accA (PtoMrB4_43460); acetyl-CoA carboxylase carboxyl transferase subunit beta: accD (PtoMrB4_38170); acetyl-CoA carboxylase biotin carboxyl carrier protein: PtoMrB4_05220, accB (PtoMrB4_07540).
2. Malonyl-CoA => Malonyl-[acyl-carrier protein]. Malonyl-CoA + Acyl-carrier protein <=> CoA + Malonyl-[acyl-carrier protein] (R01626, EC 2.3.1.39). Catalysed by [acyl-carrier-protein] S-malonyltransferase: fabD (PtoMrB4_40480).
3. From the substrate of step 1: Acetyl-CoA => Acetyl-[acyl-carrier protein]. Reaction R01624. No gene is listed for this step.
4. Acetyl-[acyl-carrier protein] + Malonyl-[acyl-carrier protein] => Acetoacetyl-[acp]. Reaction R04355 (fabB, PtoMrB4_30450, PtoMrB4_51910, fabF, PtoMrB4_51940), as in step 1 of module M00083.
- Alternative to steps 3-4: Acetyl-CoA + Malonyl-[acyl-carrier protein] => Acetoacetyl-[acp]. Acetyl-CoA + Malonyl-[acyl-carrier protein] <=> Acetoacetyl-[acp] + CoA + CO2 (R10707, EC 2.3.1.180). Catalysed by acetoacetyl-[acyl-carrier protein] synthase: fabY (PtoMrB4_53300).

Further reactions
- Hexadecanoic acid => Palmitoyl-CoA. ATP + Hexadecanoic acid + CoA <=> AMP + Palmitoyl-CoA + Diphosphate (R01280, EC 6.2.1.3). Catalysed by long-chain-fatty-acid---CoA ligase: PtoMrB4_08510, fadD2 (PtoMrB4_14950), fadD1 (PtoMrB4_14960), PtoMrB4_16470, PtoMrB4_22030, PtoMrB4_42230.
- Acyl-[acyl-carrier protein] + Malonyl-[acyl-carrier protein] => 3-Oxoacyl-[acyl-carrier protein]. Acyl-[acyl-carrier protein] + Malonyl-[acyl-carrier protein] <=> 3-Oxoacyl-[acyl-carrier protein] + CO2 + Acyl-carrier protein (R02768, EC 2.3.1.179, 2.3.1.41). Catalysed by 3-oxoacyl-[acyl-carrier-protein] synthase I: fabB, PtoMrB4_30450, PtoMrB4_51910; 3-oxoacyl-[acyl-carrier-protein] synthase II: fabF, PtoMrB4_51940.
- 3-Oxoacyl-[acyl-carrier protein] <=> (3R)-3-Hydroxyacyl-[acyl-carrier protein]. (3R)-3-Hydroxyacyl-[acyl-carrier protein] + NADP+ <=> 3-Oxoacyl-[acyl-carrier protein] + NADPH + H+ (R02767, EC 1.1.1.100). Catalysed by 3-oxoacyl-[acyl-carrier protein] reductase: PtoMrB4_07280, speA_2, PtoMrB4_29760, PtoMrB4_39560, fabG_1, fabG_2.
- (3R)-3-Hydroxyacyl-[acyl-carrier protein] <=> trans-2,3-Dehydroacyl-[acyl-carrier protein]. (3R)-3-Hydroxyacyl-[acyl-carrier protein] <=> trans-2,3-Dehydroacyl-[acyl-carrier protein] + H2O (R10208, EC 4.2.1.59). Catalysed by 3-hydroxyacyl-[acyl-carrier protein] dehydratase / trans-2-decenoyl-[acyl-carrier protein] isomerase: fabA; 3-hydroxyacyl-[acyl-carrier-protein] dehydratase: fabZ.
- trans-2,3-Dehydroacyl-[acyl-carrier protein] <=> Acyl-[acyl-carrier protein]. Acyl-[acyl-carrier protein] + NAD+ <=> trans-2,3-Dehydroacyl-[acyl-carrier protein] + NADH + H+ (R01403, EC 1.3.1.9). Catalysed by enoyl-[acyl-carrier protein] reductase I: fabI; enoyl-[acyl-carrier protein] reductase / trans-2-enoyl-CoA reductase (NAD+): fabV.
- trans-2,3-Dehydroacyl-[acyl-carrier protein] <=> Acyl-[acyl-carrier protein]. Acyl-[acyl-carrier protein] + NADP+ <=> trans-2,3-Dehydroacyl-[acyl-carrier protein] + NADPH + H+ (R01404, EC 1.3.1.10). Catalysed by enoyl-[acyl-carrier protein] reductase I: fabI.
- Hexadecanoyl-[acp] + Malonyl-[acyl-carrier protein] => 3-Oxostearoyl-[acp]. Hexadecanoyl-[acp] + Malonyl-[acyl-carrier protein] <=> 3-Oxostearoyl-[acp] + Acyl-carrier protein + CO2 (R07762, EC 2.3.1.179, 2.3.1.41). Catalysed by 3-oxoacyl-[acyl-carrier-protein] synthase I: fabB, PtoMrB4_30450, PtoMrB4_51910; 3-oxoacyl-[acyl-carrier-protein] synthase II: fabF, PtoMrB4_51940.
- 3-Oxostearoyl-[acp] <=> (3R)-3-Hydroxyoctadecanoyl-[acyl-carrier protein]. 3-Oxostearoyl-[acp] + NADPH + H+ <=> (3R)-3-Hydroxyoctadecanoyl-[acyl-carrier protein] + NADP+ (R07763, EC 1.1.1.100). Catalysed by 3-oxoacyl-[acyl-carrier protein] reductase: PtoMrB4_07280, speA_2, PtoMrB4_29760, PtoMrB4_39560, fabG_1, fabG_2.
- (3R)-3-Hydroxyoctadecanoyl-[acyl-carrier protein] <=> (2E)-Octadecenoyl-[acp]. (3R)-3-Hydroxyoctadecanoyl-[acyl-carrier protein] <=> (2E)-Octadecenoyl-[acp] + H2O (R07764, EC 2.3.1.-, 4.2.1.-). Catalysed by 3-hydroxyacyl-[acyl-carrier-protein] dehydratase: fabZ.
- (2E)-Octadecenoyl-[acp] <=> Octadecanoyl-[acyl-carrier protein]. (2E)-Octadecenoyl-[acp] + NADH + H+ <=> Octadecanoyl-[acyl-carrier protein] + NAD+ (R07765, EC 1.3.1.9). Catalysed by enoyl-[acyl-carrier protein] reductase I: fabI.
- trans-Dec-2-enoyl-[acp] <=> cis-Dec-3-enoyl-[acp] (R07639, EC 5.3.3.14). Catalysed by 3-hydroxyacyl-[acyl-carrier protein] dehydratase / trans-2-decenoyl-[acyl-carrier protein] isomerase: fabA.
- Long-chain fatty acid => Long-chain acyl-CoA. ATP + Long-chain fatty acid + CoA <=> AMP + Diphosphate + Long-chain acyl-CoA (R00390, EC 6.2.1.3). Catalysed by long-chain-fatty-acid---CoA ligase: PtoMrB4_08510, fadD2, fadD1, PtoMrB4_16470, PtoMrB4_22030, PtoMrB4_42230.

Modules complete in this genome
- beta-Oxidation, acyl-CoA synthesis (M00086)
- Fatty acid biosynthesis, initiation (M00082)
- Fatty acid biosynthesis, elongation (M00083)
